Organism: Streptomyces aidingensis. Proteins placed by automatic annotation (unreviewed entries).

Member: D-alanine--D-alanine ligase (EC 6.3.2.4). Genes: ddl (SAMN05421773_108121, A0A1I1NPW7)
  2 D-alanine + ATP = D-alanyl-D-alanine + ADP + phosphate + H(+) [RHEA:11224]
Member: UDP-N-acetylmuramate dehydrogenase (EC 1.3.1.98). Genes: murB (SAMN05421773_101124, A0A1I1E444)
  UDP-N-acetyl-alpha-D-muramate + NADP(+) = UDP-N-acetyl-3-O-(1-carboxyvinyl)-alpha-D-glucosamine + NADPH + H(+) [RHEA:12248]
Member: UDP-N-acetylmuramoyl-L-alanine--D-glutamate ligase (EC 6.3.2.9). Genes: murD (SAMN05421773_105275, A0A1I1LK48)
  UDP-N-acetyl-alpha-D-muramoyl-L-alanine + D-glutamate + ATP = UDP-N-acetyl-alpha-D-muramoyl-L-alanyl-D-glutamate + ADP + phosphate + H(+) [RHEA:16429]
Member: UDP-N-acetylmuramate--L-alanine ligase (EC 6.3.2.8). Genes: murC (SAMN05421773_103118, A0A1I1IMJ1)
  UDP-N-acetyl-alpha-D-muramate + L-alanine + ATP = UDP-N-acetyl-alpha-D-muramoyl-L-alanine + ADP + phosphate + H(+) [RHEA:23372]
Member: UDP-N-acetylmuramoyl-L-alanyl-D-glutamate--2,6-diaminopimelate ligase (EC 6.3.2.13). Genes: murE (SAMN05421773_105272, A0A1I1LJY4)
  UDP-N-acetyl-alpha-D-muramoyl-L-alanyl-D-glutamate + meso-2,6-diaminopimelate + ATP = UDP-N-acetyl-alpha-D-muramoyl-L-alanyl-gamma-D-glutamyl-meso-2,6-diaminopimelate + ADP + phosphate + H(+) [RHEA:23676]
Member: UDP-N-acetylmuramoyl-tripeptide--D-alanyl-D-alanine ligase (EC 6.3.2.10). Genes: murF (SAMN05421773_105273, A0A1I1LLM1)
  D-alanyl-D-alanine + UDP-N-acetyl-alpha-D-muramoyl-L-alanyl-gamma-D-glutamyl-meso-2,6-diaminopimelate + ATP = UDP-N-acetyl-alpha-D-muramoyl-L-alanyl-gamma-D-glutamyl-meso-2,6-diaminopimeloyl-D-alanyl-D-alanine + ADP + phosphate + H(+) [RHEA:28374]
Member: phospho-N-acetylmuramoyl-pentapeptide-transferase (EC 2.7.8.13). Genes: mraY (SAMN05421773_105274, A0A1I1LT49)
  UDP-N-acetyl-alpha-D-muramoyl-L-alanyl-gamma-D-glutamyl-meso-2,6-diaminopimeloyl-D-alanyl-D-alanine + di-trans,octa-cis-undecaprenyl phosphate = di-trans,octa-cis-undecaprenyl diphospho-N-acetyl-alpha-D-muramoyl-L-alanyl-D-glutamyl-meso-2,6-diaminopimeloyl-D-alanyl-D-alanine + UMP [RHEA:28386]
Member: undecaprenyldiphospho-muramoylpentapeptide beta-N-acetylglucosaminyltransferase (EC 2.4.1.227). Genes: murG (SAMN05421773_105277, A0A1I1LLW1)
  di-trans,octa-cis-undecaprenyl diphospho-N-acetyl-alpha-D-muramoyl-L-alanyl-D-glutamyl-meso-2,6-diaminopimeloyl-D-alanyl-D-alanine + UDP-N-acetyl-alpha-D-glucosamine = di-trans,octa-cis-undecaprenyl diphospho-[N-acetyl-alpha-D-glucosaminyl-(1->4)]-N-acetyl-alpha-D-muramoyl-L-alanyl-D-glutamyl-meso-2,6-diaminopimeloyl-D-alanyl-D-alanine + UDP + H(+) [RHEA:31227]
Member: lipid II isoglutaminyl synthase (glutamine-hydrolyzing) (EC 6.3.5.13); glutaminase (EC 3.5.1.2). Genes: gatD (SAMN05421773_107110, A0A1I1MX61)
  beta-D-GlcNAc-(1->4)-Mur2Ac(oyl-L-Ala-gamma-D-Glu-L-Lys-D-Ala-D-Ala)-di-trans,octa-cis-undecaprenyl diphosphate + L-glutamine + ATP + H2O = beta-D-GlcNAc-(1->4)-Mur2Ac(oyl-L-Ala-D-isoglutaminyl-L-Lys-D-Ala-D-Ala)-di-trans,octa-cis-undecaprenyl diphosphate + L-glutamate + ADP + phosphate + H(+) [RHEA:57928]
  L-glutamine + H2O = L-glutamate + NH4(+) [RHEA:15889]
Member: lipid II isoglutaminyl synthase (glutamine-hydrolyzing) (EC 6.3.5.13). Genes: murT (SAMN05421773_107111, A0A1I1N4M8)
  beta-D-GlcNAc-(1->4)-Mur2Ac(oyl-L-Ala-gamma-D-Glu-L-Lys-D-Ala-D-Ala)-di-trans,octa-cis-undecaprenyl diphosphate + L-glutamine + ATP + H2O = beta-D-GlcNAc-(1->4)-Mur2Ac(oyl-L-Ala-D-isoglutaminyl-L-Lys-D-Ala-D-Ala)-di-trans,octa-cis-undecaprenyl diphosphate + L-glutamate + ADP + phosphate + H(+) [RHEA:57928]
  beta-D-GlcNAc-(1->4)-Mur2Ac(oyl-L-Ala-gamma-D-O-P-Glu-L-Lys-D-Ala-D-Ala)-di-trans,octa-cis-undecaprenyl diphosphate + NH4(+) = beta-D-GlcNAc-(1->4)-Mur2Ac(oyl-L-Ala-D-isoglutaminyl-L-Lys-D-Ala-D-Ala)-di-trans,octa-cis-undecaprenyl diphosphate + phosphate + H(+) [RHEA:57932]
  beta-D-GlcNAc-(1->4)-Mur2Ac(oyl-L-Ala-gamma-D-Glu-L-Lys-D-Ala-D-Ala)-di-trans,octa-cis-undecaprenyl diphosphate + ATP = beta-D-GlcNAc-(1->4)-Mur2Ac(oyl-L-Ala-gamma-D-O-P-Glu-L-Lys-D-Ala-D-Ala)-di-trans,octa-cis-undecaprenyl diphosphate + ADP [RHEA:59488]
Other members. Genes: SAMN05421773_102433 (A0A1I1HT46), SAMN05421773_105208 (A0A1I1LHH7), SAMN05421773_1089 (A0A1I1NHT4)

Pathway: peptidoglycan biosynthesis (cell wall biogenesis) in Streptomyces aidingensis.
